# Cell cycle organisation > organelle division > plastid division > FtsZ ring placement

Organism: Daucus carota
Source: MapMan bin assignment (PLAZA 5.0)

Cell cycle organisation > organelle division > plastid division > FtsZ ring placement > assembly factor (MinD) (1):
DCAR_010659

Cell cycle organisation > organelle division > plastid division > FtsZ ring placement > MinD-interacting factor (MCD1) (1):
DCAR_022990

Cell cycle organisation > organelle division > plastid division > FtsZ ring placement > assembly factor (MinE) (2):
- DCAR_030983
- DCAR_007179

Cell cycle organisation > organelle division > plastid division > FtsZ ring placement > assembly factor (ARC3) (1):
DCAR_030323

Cell cycle organisation > organelle division > plastid division > FtsZ ring placement > assembly regulator (ARC6) (2):
DCAR_017505, DCAR_013850

Cell cycle organisation > organelle division > plastid division > FtsZ ring placement > assembly regulator (PARC6) (1):
- DCAR_023244

Identifier: 13.6.1.2
Parent bin: Cell cycle organisation > organelle division > plastid division
Child terms with annotated genes: Cell cycle organisation > organelle division > plastid division > FtsZ ring placement > assembly factor (MinD) (1); Cell cycle organisation > organelle division > plastid division > FtsZ ring placement > MinD-interacting factor (MCD1) (1); Cell cycle organisation > organelle division > plastid division > FtsZ ring placement > assembly factor (MinE) (2); Cell cycle organisation > organelle division > plastid division > FtsZ ring placement > assembly factor (ARC3) (1); Cell cycle organisation > organelle division > plastid division > FtsZ ring placement > assembly regulator (ARC6) (2); Cell cycle organisation > organelle division > plastid division > FtsZ ring placement > assembly regulator (PARC6) (1)
